Nutrient uptake > sulfur assimilation > sulfate assimilation
Eucalyptus grandis, MapMan bin assignment (PLAZA 5.0)

Identifier: 25.2.1
Parent bin: Nutrient uptake > sulfur assimilation
Child terms with annotated genes: Nutrient uptake > sulfur assimilation > sulfate assimilation > ATP sulfurylase (APS) (2); Nutrient uptake > sulfur assimilation > sulfate assimilation > adenosine phosphosulfate kinase (APK) (2); Nutrient uptake > sulfur assimilation > sulfate assimilation > (phospho)adenosine phosphosulfate reductase (APR) (1); Nutrient uptake > sulfur assimilation > sulfate assimilation > Fd-dependent sulfite reductase (SIR) (1)

Nutrient uptake > sulfur assimilation > sulfate assimilation > ATP sulfurylase (APS) (2):
LOC104414749, LOC104448826

Nutrient uptake > sulfur assimilation > sulfate assimilation > adenosine phosphosulfate kinase (APK) (2):
LOC104442900, LOC104457404

Nutrient uptake > sulfur assimilation > sulfate assimilation > (phospho)adenosine phosphosulfate reductase (APR) (1):
LOC104441413

Nutrient uptake > sulfur assimilation > sulfate assimilation > Fd-dependent sulfite reductase (SIR) (1):
LOC104433847
